phosphatidylcholine biosynthesis IV

Organism: Brassica oleracea var. oleracea
Source: Boleracea_oleraceaCyc enzyme list, placed on PMN pathways by enzyme name (computationally predicted pathway/genome database)

Steps:
1. S-adenosyl-L-methionine + O-phosphoethanolamine => H+ + S-adenosyl-L-homocysteine + N-methylethanolamine phosphate (EC 2.1.1.103; 2.1.1.103-RXN)
   enzyme: phosphoethanolamine N-methyltransferase, encoded by Bo3g009790, Bo4g025920, Bo8g002970, Bo5g103430, Bo9g152300, Bo6g116860, Bo6g014430, Bo5g121380, Bo9g176630, Bo1g119010, Bo3g153530, Bo6g087680, Bo5g004590
2. S-adenosyl-L-methionine + N-methylethanolamine phosphate => H+ + N-dimethylethanolamine phosphate + S-adenosyl-L-homocysteine (EC 2.1.1.103; RXN-5642)
   no enzyme is linked to this step in the database
3. H+ + N-dimethylethanolamine phosphate + CTP => CDP-N-dimethylethanolamine + diphosphate (EC 2.7.7; RXN4FS-3)
   no enzyme is linked to this step in the database
4. CDP-N-dimethylethanolamine + a 1,2-diacyl-sn-glycerol => a phosphatidyl-N-dimethylethanolamine + CMP + H+ (EC 2.7.8; RXN4FS-4)
   no enzyme is linked to this step in the database
5. S-adenosyl-L-methionine + a phosphatidyl-N-dimethylethanolamine => a phosphatidylcholine + S-adenosyl-L-homocysteine + H+ (EC 2.1.1.71; RXN4FS-2)
   no enzyme is linked to this step in the database

Genes (13): Bo3g009790, Bo4g025920, Bo8g002970, Bo5g103430, Bo9g152300, Bo6g116860, Bo6g014430, Bo5g121380, Bo9g176630, Bo1g119010, Bo3g153530, Bo6g087680, Bo5g004590

Identifier: PWY4FS-4
Pathway class: Phosphatidylcholine Biosynthesis
Evidence in the reference record: experimental
References: PMID 7998981, 16666464, 16666397

Summary (from the reference record of this pathway):
Phosphatidylcholine is one of the major constituents of membrane phospholipids (see superpathway of phospholipid biosynthesis II (plants)). The phosphatidylcholine biosynthetic pathways vary among different organisms. There are at least four alternative routes have been reported in plants. Two additional routes were reported in animals[PMID 438165] and bacteria[PMID 10858449]. 1) The Kennedy pathway (phosphatidylcholine biosynthesis I) depends on choline kinase and on the availability of choline. 2) The second pathway (phosphatidylcholine biosynthesis II) depends on three consecutive N-methylation steps that are carried out on phospho-bases, phosphoethanolamine, phospho-N-methylethanolamine, and phospho-N-dimethylethanolamine. 3) The third pathway (phosphatidylcholine biosynthesis IV) depends on an initial N-methylation with phospho-base phosphoethanolamine, and followed by two downstream N-methylations on phosphatidyl-bases, phosphatidyl-N-methylethanolamine and phosphatidyl-N-dimethylethanolamine. In plants, phosphatidyl-N-methylethanolamine is believed to be derived from CDP-methylethanolamine, whereas in animals, it is a direct methylation product from phosphatidylethanolamine[PMID 438165]. 4) The forth pathway (depicted here) depends on two N-methylations with phospho-base phosphoethanolamine and phospho-N-methylethanolamine, followed by a downstream N-methylation on phosphatidyl-base phosphatidyl-N-dimethylethanolamine. Radio tracer experiments with crude cell extracts suggested such a pathway in carrot[PMID 16666464] and in olive[PMID 7998981].
